Purine nucleoside salvage in Plantimonas leprariae

Class: Purine metabolism. Proteins placed by automatic annotation (unreviewed entries).

Other members. Genes: F6X38_01095 (A0A7V7TY82)
